Clusters of the STRING functional association network
Organism: Sorghum bicolor

Mostly uncharacterized, incl. Arbuscular mycorrhizal association, and Ubiquitin family: A0A1B6PED4, A0A1B6PI50, A0A1B6PSV2, A0A1B6Q7Z0, A0A1B6QE08, A0A1B6QHS6, A0A1W0W309, A0A1Z5RFD5, A0A1Z5RMY2, A0A1Z5S5A0, C5WM55_SORBI, C5WR83_SORBI, C5X1D0_SORBI, C5X8N8_SORBI, C5YA65_SORBI, C5YAV7_SORBI, C5YLX4_SORBI, C5YMM1_SORBI, C5YW12_SORBI, C5Z0F5_SORBI, S250_18C08.32
Mixed, incl. BTB/POZ domain-containing protein, and Coactivator CBP, KIX domain superfamily: A0A1B6PI50, A0A1B6QHS6, A0A1W0W309, A0A1Z5RFD5, A0A1Z5RMY2, C5WR83_SORBI, C5X8N8_SORBI, C5YA65_SORBI, C5YAV7_SORBI, C5YMM1_SORBI, S250_18C08.32
Mixed, incl. Coactivator CBP, KIX domain superfamily, and Transcription factor BHLH95-like: A0A1B6PI50, A0A1B6QHS6, A0A1W0W309, A0A1Z5RMY2, C5YAV7_SORBI
Mixed, incl. Early nodulin-like protein domain, and Protein MIZU-KUSSEI 1-like, plant: A0A1Z5RFD5, C5X8N8_SORBI, C5YA65_SORBI, C5YMM1_SORBI, S250_18C08.32
Mixed, incl. Arbuscular mycorrhizal association, and Ubiquitin family: A0A1Z5S5A0, C5WM55_SORBI, C5X1D0_SORBI, C5YLX4_SORBI, C5YW12_SORBI, C5Z0F5_SORBI
Mixed, incl. CoA pyrophosphatase activity, and Early nodulin-like protein domain: A0A194YLW2, A0A1B6QQJ5, A0A1Z5RNJ0, A0A1Z5S5Y5, C5WN51_SORBI, C5WWZ3_SORBI, C5WYU5_SORBI, C5X162_SORBI, C5X1I4_SORBI, C5XH61_SORBI, C5XIN0_SORBI, C5XNN8_SORBI, C5YAV9_SORBI, C5YZX4_SORBI, C5Z0T4_SORBI
Mixed, incl. CoA pyrophosphatase activity, and Uncharacterized membrane protein At3g27390-like: A0A194YLW2, A0A1Z5RNJ0, C5WN51_SORBI, C5WWZ3_SORBI, C5YAV9_SORBI, C5Z0T4_SORBI
CoA pyrophosphatase activity, and Exostosin family: A0A1B6QQJ5, A0A1Z5S5Y5, C5X1I4_SORBI, C5XIN0_SORBI, C5XNN8_SORBI
Mixed, incl. At5g01610-like superfamily, and AIR12, DOMON domain: A0A194YI86, A0A194YIK4, A0A194YLC9, A0A194YR54, A0A1B6PB07, A0A1B6PKC8, A0A1B6Q2X1, A0A1B6QPY0, A0A1W0VTV7, A0A1W0W0M6, A0A1Z5R4Z5, A0A1Z5RD04, A0A1Z5RK25, A0A1Z5RKX2, A0A1Z5SAG3, A0A1Z5SAT2, A0A1Z5SBD4, C5WMK1_SORBI, C5WUR9_SORBI, C5WW89_SORBI, C5X008_SORBI, C5X202_SORBI, C5X5C2_SORBI, C5X780_SORBI, C5X7X1_SORBI, C5X7X2_SORBI, C5XAU2_SORBI, C5XF32_SORBI, C5XFK6_SORBI, C5XGX6_SORBI, C5XN51_SORBI, C5XPP9_SORBI, C5XS51_SORBI, C5Y954_SORBI, C5Y9H6_SORBI, C5YEW0_SORBI, C5YFZ5_SORBI, C5YLB3_SORBI, C5YRD6_SORBI, C5YUL6_SORBI, C5YX69_SORBI, C5YYR9_SORBI, C5Z075_SORBI, C5Z8L9_SORBI
Mixed, incl. At5g01610-like superfamily, and Ovate protein family: A0A194YI86, A0A194YIK4, A0A194YLC9, A0A1B6PKC8, A0A1B6QPY0, A0A1W0VTV7, A0A1W0W0M6, A0A1Z5R4Z5, A0A1Z5RD04, A0A1Z5RK25, A0A1Z5RKX2, A0A1Z5SAG3, A0A1Z5SBD4, C5WMK1_SORBI, C5X008_SORBI, C5X202_SORBI, C5X780_SORBI, C5X7X1_SORBI, C5X7X2_SORBI, C5XAU2_SORBI, C5XF32_SORBI, C5XFK6_SORBI, C5XGX6_SORBI, C5XN51_SORBI, C5XPP9_SORBI, C5XS51_SORBI, C5Y954_SORBI, C5Y9H6_SORBI, C5YEW0_SORBI, C5YFZ5_SORBI, C5YLB3_SORBI, C5YRD6_SORBI, C5YUL6_SORBI, C5YX69_SORBI, C5YYR9_SORBI, C5Z075_SORBI, C5Z8L9_SORBI
Mixed, incl. At5g01610-like superfamily, and F-box protein AUF1-like: A0A194YIK4, A0A194YLC9, A0A1W0VTV7, A0A1W0W0M6, A0A1Z5R4Z5, A0A1Z5RD04, A0A1Z5RK25, A0A1Z5RKX2, C5WMK1_SORBI, C5X202_SORBI, C5X7X1_SORBI, C5X7X2_SORBI, C5XAU2_SORBI, C5XFK6_SORBI, C5XGX6_SORBI, C5XN51_SORBI, C5XPP9_SORBI, C5XS51_SORBI, C5YEW0_SORBI, C5YRD6_SORBI, C5YUL6_SORBI, C5YX69_SORBI, C5Z075_SORBI
Mostly uncharacterized, incl. Polyketide cyclase / dehydrase and lipid transport, and F-box protein AUF1-like: A0A194YLC9, A0A1Z5RK25, A0A1Z5RKX2, C5X202_SORBI, C5X7X2_SORBI, C5XAU2_SORBI, C5XFK6_SORBI, C5XGX6_SORBI, C5XN51_SORBI, C5XPP9_SORBI, C5XS51_SORBI, C5YEW0_SORBI, C5YRD6_SORBI, C5YUL6_SORBI, C5YX69_SORBI
Mixed, incl. Polyketide cyclase / dehydrase and lipid transport, and Protein of unknown function DUF868, plant: A0A1Z5RKX2, C5X7X2_SORBI, C5XFK6_SORBI, C5XGX6_SORBI, C5YUL6_SORBI
Mixed, incl. F-box protein AUF1-like, and SRC2/BAP, C2 domain: A0A194YLC9, C5X202_SORBI, C5XAU2_SORBI, C5XN51_SORBI, C5YEW0_SORBI, C5YX69_SORBI
Mixed, incl. Cleavage in ITS2 between 5.8S rRNA and LSU-rRNA of tricistronic rRNA transcript (SSU-rRNA, 5.8S rRNA, LSU-rRNA), and Pre-replicative complex: A0A1B6Q5V5, A0A1Z5RCF5, C5XMJ8_SORBI, C5XML8_SORBI, C5YA85_SORBI, C5YVW8_SORBI
Mixed, incl. Protein of unknown function DUF3511, and F-box protein AUF1-like: A0A194YIK4, A0A1W0VTV7, A0A1W0W0M6, A0A1Z5R4Z5, C5WMK1_SORBI, C5X7X1_SORBI, C5Z075_SORBI
Mixed, incl. Cytokinin-induced F-Box protein AT3G44326-like, and Protein of unknown function DUF868, plant: A0A1B6PKC8, C5X780_SORBI, C5Y9H6_SORBI, C5YFZ5_SORBI, C5YLB3_SORBI, C5YYR9_SORBI
Mixed, incl. BTB/POZ domain-containing protein, and AT-hook motif nuclear-localized protein 15-29: A0A194YIX9, A0A194YJL6, A0A1B6P8I2, A0A1B6PI24, A0A1Z5R2P6, A0A1Z5RF02, A0A1Z5S4I4, C5X203_SORBI, C5X2Z8_SORBI, C5X7X5_SORBI, NAC52, C5XRE7_SORBI, C5XRP9_SORBI, C5XWG7_SORBI, C5XZX8_SORBI, C5YJ50_SORBI, C5Z386_SORBI
Mixed, incl. MAC/Perforin domain, and At5g01610-like superfamily: A0A194YJL6, A0A1B6PI24, A0A1Z5R2P6, C5X203_SORBI, C5X2Z8_SORBI, C5X7X5_SORBI, NAC52, C5XRP9_SORBI, C5XWG7_SORBI, C5YJ50_SORBI, C5Z386_SORBI
Mixed, incl. MAC/Perforin domain, and Homeodomain, ZF-HD class: C5X203_SORBI, C5X2Z8_SORBI, C5X7X5_SORBI, NAC52, C5XRP9_SORBI, C5Z386_SORBI
Mixed, incl. beta-N-acetylglucosaminylglycopeptide beta-1,4-galactosyltransferase activity, and BTB/POZ domain-containing protein: A0A194YIX9, A0A1B6P8I2, A0A1Z5RF02, A0A1Z5S4I4, C5XZX8_SORBI
Mixed, incl. Allene oxide cyclase/Dirigent protein, and No apical meristem (NAM) protein: A0A1B6P9K1, A0A1B6PPB6, A0A1B6PQE4, A0A1B6PRA9, A0A1B6PTM5, A0A1B6Q6P3, A0A1B6Q7E5, A0A1B6Q991, A0A1B6QHI2, A0A1W0VS29, A0A1W0VS35, A0A1W0VUC0, A0A1W0VYW1, A0A1W0W4K7, A0A1W0W6A5, A0A1W0W6E0, A0A1W0W784, A0A1Z5R7M1, A0A1Z5RHN3, A0A1Z5RHQ8, A0A1Z5RIL8, A0A1Z5RIV2, A0A1Z5RK64, C5WMC9_SORBI, C5WTB0_SORBI, C5WU37_SORBI, C5WVZ9_SORBI, C5WW57_SORBI, C5WXB0_SORBI, C5WY25_SORBI, C5WYP8_SORBI, C5WZA2_SORBI, C5X2A1_SORBI, C5XA52_SORBI, C5XA53_SORBI, C5XA54_SORBI, C5XBJ1_SORBI, C5XJH6_SORBI, C5XKZ8_SORBI, C5XL39_SORBI, C5XN65_SORBI, CSPLA_SORBI, C5XYB7_SORBI, C5XYJ3_SORBI, C5Y1W5_SORBI, C5Y7G2_SORBI, C5YA05_SORBI, C5YAT2_SORBI, C5YG55_SORBI, C5YG92_SORBI, C5YK12_SORBI, C5YKB5_SORBI, C5YQI6_SORBI, C5YYN7_SORBI, C5Z239_SORBI, C5Z353_SORBI, C5Z4J0_SORBI
Mixed, incl. Allene oxide cyclase/Dirigent protein, and No apical meristem (NAM) protein: A0A1B6P9K1, A0A1B6PPB6, A0A1B6PQE4, A0A1B6PRA9, A0A1B6PTM5, A0A1B6Q6P3, A0A1B6Q7E5, A0A1B6QHI2, A0A1W0VS29, A0A1W0VS35, A0A1W0VUC0, A0A1W0VYW1, A0A1W0W6A5, A0A1W0W6E0, A0A1W0W784, A0A1Z5R7M1, A0A1Z5RIL8, A0A1Z5RIV2, A0A1Z5RK64, C5WMC9_SORBI, C5WTB0_SORBI, C5WU37_SORBI, C5WVZ9_SORBI, C5WW57_SORBI, C5WXB0_SORBI, C5WY25_SORBI, C5WZA2_SORBI, C5X2A1_SORBI, C5XA52_SORBI, C5XA53_SORBI, C5XA54_SORBI, C5XBJ1_SORBI, C5XJH6_SORBI, C5XKZ8_SORBI, C5XL39_SORBI, C5XN65_SORBI, C5XYB7_SORBI, C5XYJ3_SORBI, C5Y1W5_SORBI, C5Y7G2_SORBI, C5YA05_SORBI, C5YAT2_SORBI, C5YG55_SORBI, C5YG92_SORBI, C5YKB5_SORBI, C5YQI6_SORBI, C5YYN7_SORBI, C5Z239_SORBI, C5Z353_SORBI, C5Z4J0_SORBI
Mixed, incl. Allene oxide cyclase/Dirigent protein, and No apical meristem (NAM) protein: A0A1B6P9K1, A0A1B6PPB6, A0A1B6PQE4, A0A1B6PRA9, A0A1B6PTM5, A0A1B6Q6P3, A0A1B6Q7E5, A0A1B6QHI2, A0A1W0VS29, A0A1W0VS35, A0A1W0VUC0, A0A1W0VYW1, A0A1W0W6A5, A0A1W0W784, A0A1Z5R7M1, A0A1Z5RIL8, A0A1Z5RIV2, A0A1Z5RK64, C5WMC9_SORBI, C5WVZ9_SORBI, C5WXB0_SORBI, C5WZA2_SORBI, C5X2A1_SORBI, C5XA52_SORBI, C5XA53_SORBI, C5XA54_SORBI, C5XBJ1_SORBI, C5XKZ8_SORBI, C5XL39_SORBI, C5XN65_SORBI, C5XYJ3_SORBI, C5Y1W5_SORBI, C5Y7G2_SORBI, C5YA05_SORBI, C5YAT2_SORBI, C5YG55_SORBI, C5YKB5_SORBI, C5YQI6_SORBI, C5YYN7_SORBI, C5Z239_SORBI, C5Z353_SORBI, C5Z4J0_SORBI
Mixed, incl. Allene oxide cyclase/Dirigent protein, and Response to lithium ion: A0A1B6P9K1, A0A1B6PPB6, A0A1B6PQE4, A0A1B6Q7E5, A0A1B6QHI2, A0A1Z5RIL8, A0A1Z5RIV2, C5WMC9_SORBI, C5WXB0_SORBI, C5XA52_SORBI, C5XA53_SORBI, C5XA54_SORBI, C5XBJ1_SORBI, C5XL39_SORBI, C5XYJ3_SORBI, C5YG55_SORBI, C5YKB5_SORBI, C5Z239_SORBI, C5Z353_SORBI
Mixed, incl. Plant non-specific lipid-transfer protein/Par allergen, and Allene oxide cyclase/Dirigent protein: A0A1B6QHI2, A0A1Z5RIL8, A0A1Z5RIV2, C5WXB0_SORBI, C5XA54_SORBI, C5Z239_SORBI, C5Z353_SORBI
Mixed, incl. Response to lithium ion, and RPM1-interacting protein 4/NOI4: A0A1B6PPB6, A0A1B6Q7E5, C5WMC9_SORBI, C5XA53_SORBI, C5XBJ1_SORBI, C5XL39_SORBI, C5YG55_SORBI, C5YKB5_SORBI
Mixed, incl. Pre-rRNA-processing protein TSR2, and Possible Fer4-like domain in RNase L inhibitor, RLI: A0A1B6QCK0, A0A1Z5R7F1, C5WQF4_SORBI, C5WS05_SORBI, C5WUP8_SORBI, C5XNV4_SORBI
Mixed, incl. Protein MIZU-KUSSEI 1-like, plant, and Allene oxide cyclase/Dirigent protein: A0A1B6PRA9, A0A1B6Q6P3, A0A1W0VS35, A0A1W0VUC0, A0A1W0VYW1, A0A1W0W6A5, A0A1W0W784, A0A1Z5R7M1, A0A1Z5RK64, C5WVZ9_SORBI, C5WZA2_SORBI, C5X2A1_SORBI, C5XKZ8_SORBI, C5XN65_SORBI, C5Y1W5_SORBI, C5Y7G2_SORBI, C5YA05_SORBI, C5YAT2_SORBI, C5YQI6_SORBI, C5YYN7_SORBI, C5Z4J0_SORBI
Mixed, incl. Allene oxide cyclase/Dirigent protein, and Protein MIZU-KUSSEI 1-like, plant: A0A1B6PRA9, A0A1B6Q6P3, A0A1W0VYW1, A0A1W0W6A5, A0A1Z5RK64, C5X2A1_SORBI, C5XKZ8_SORBI, C5XN65_SORBI, C5Y1W5_SORBI, C5Y7G2_SORBI, C5YAT2_SORBI, C5YQI6_SORBI, C5YYN7_SORBI
Mixed, incl. Protein MIZU-KUSSEI 1-like, plant, and Allene oxide cyclase/Dirigent protein: A0A1B6PRA9, A0A1B6Q6P3, A0A1W0W6A5, C5XN65_SORBI, C5Y7G2_SORBI, C5YAT2_SORBI
Mixed, incl. Protodermal factor 1, and Taxis: A0A1W0VS35, C5WVZ9_SORBI, C5WZA2_SORBI, C5YA05_SORBI, C5Z4J0_SORBI
Mixed, incl. Anaerobic respiration, and Non-membrane spanning protein tyrosine kinase activity: A0A1W0W6E0, C5WTB0_SORBI, C5WU37_SORBI, C5WY25_SORBI, C5XJH6_SORBI
Mixed, incl. Endocytic vesicle membrane, and Protein DMP: A0A1B6Q991, A0A1W0W4K7, A0A1Z5RHN3, A0A1Z5RHQ8, C5WYP8_SORBI, CSPLA_SORBI, C5YK12_SORBI
Mixed, incl. Wound-induced protein WI12, and Molecular chaperone regulator BAG: A0A1Z5RGH5, A0A1Z5RQ36, A0A1Z5SAI2, C5X1R6_SORBI, C5YH63_SORBI
Mixed, incl. Putative S-adenosyl-L-methionine-dependent methyltransferase, and ALOG family: SORBI_3K040800, A0A194YIB6, A0A194YP46, A0A194YS23, A0A194YSF5, A0A1B6PM25, A0A1B6PMM5, A0A1B6PMR8, A0A1B6PS71, NAC54, A0A1B6QK79, A0A1B6QK86, A0A1B6QLS7, A0A1W0VVK6, A0A1W0W0W8, A0A1W0W3T1, A0A1Z5R2F8, A0A1Z5RBB2, A0A1Z5RP80, A0A1Z5RQC7, C5WVK7_SORBI, C5WW90_SORBI, C5WYD5_SORBI, C5WYL4_SORBI, C5X3U6_SORBI, C5X4G5_SORBI, C5XC89_SORBI, C5XCT4_SORBI, C5XEL9_SORBI, C5XK35_SORBI, C5XNY2_SORBI, C5XV71_SORBI, C5XXT0_SORBI, C5XXU7_SORBI, C5XZ93_SORBI, C5Y196_SORBI, C5Y1I9_SORBI, C5Y1J0_SORBI, C5Y1J3_SORBI, C5Y5Q6_SORBI, C5Y5T4_SORBI, C5Y6Y5_SORBI, C5YB55_SORBI, C5YC33_SORBI, C5YCQ5_SORBI, C5YG21_SORBI, C5YIQ1_SORBI, C5YJ53_SORBI, C5YUA0_SORBI, C5YWA4_SORBI, C5YXE4_SORBI, C5YY09_SORBI, C5YZD6_SORBI, C5Z8A5_SORBI, C5Z8L6_SORBI, C5Z8L7_SORBI
Mixed, incl. Putative S-adenosyl-L-methionine-dependent methyltransferase, and ALOG family: SORBI_3K040800, A0A194YIB6, A0A194YP46, A0A194YS23, A0A194YSF5, A0A1B6PM25, A0A1B6PMM5, A0A1B6PMR8, A0A1B6PS71, NAC54, A0A1B6QK79, A0A1B6QK86, A0A1B6QLS7, A0A1W0VVK6, A0A1W0W0W8, A0A1W0W3T1, A0A1Z5R2F8, A0A1Z5RBB2, A0A1Z5RQC7, C5WVK7_SORBI, C5WW90_SORBI, C5WYD5_SORBI, C5X3U6_SORBI, C5X4G5_SORBI, C5XC89_SORBI, C5XCT4_SORBI, C5XEL9_SORBI, C5XK35_SORBI, C5XNY2_SORBI, C5XV71_SORBI, C5XXT0_SORBI, C5XXU7_SORBI, C5Y196_SORBI, C5Y1I9_SORBI, C5Y1J0_SORBI, C5Y1J3_SORBI, C5Y5Q6_SORBI, C5Y5T4_SORBI, C5YB55_SORBI, C5YC33_SORBI, C5YCQ5_SORBI, C5YG21_SORBI, C5YIQ1_SORBI, C5YUA0_SORBI, C5YWA4_SORBI, C5YY09_SORBI, C5Z8A5_SORBI, C5Z8L7_SORBI
Mixed, incl. Putative S-adenosyl-L-methionine-dependent methyltransferase, and ALOG family: SORBI_3K040800, A0A194YIB6, A0A194YP46, A0A194YS23, A0A194YSF5, A0A1B6PMM5, A0A1B6PMR8, A0A1B6PS71, NAC54, A0A1B6QK79, A0A1B6QK86, A0A1B6QLS7, A0A1W0VVK6, A0A1W0W0W8, A0A1W0W3T1, A0A1Z5R2F8, A0A1Z5RBB2, A0A1Z5RQC7, C5WYD5_SORBI, C5X3U6_SORBI, C5X4G5_SORBI, C5XC89_SORBI, C5XCT4_SORBI, C5XEL9_SORBI, C5XK35_SORBI, C5XNY2_SORBI, C5XXT0_SORBI, C5XXU7_SORBI, C5Y196_SORBI, C5Y1I9_SORBI, C5Y1J0_SORBI, C5Y1J3_SORBI, C5YB55_SORBI, C5YC33_SORBI, C5YCQ5_SORBI, C5YG21_SORBI, C5YIQ1_SORBI, C5YUA0_SORBI, C5YWA4_SORBI, C5YY09_SORBI, C5Z8A5_SORBI
Mixed, incl. Putative S-adenosyl-L-methionine-dependent methyltransferase, and ALOG family: SORBI_3K040800, A0A194YIB6, A0A194YP46, A0A194YS23, A0A194YSF5, A0A1B6PMR8, A0A1B6PS71, A0A1B6QK79, A0A1B6QK86, A0A1B6QLS7, A0A1W0VVK6, A0A1W0W3T1, A0A1Z5R2F8, A0A1Z5RBB2, A0A1Z5RQC7, C5WYD5_SORBI, C5X3U6_SORBI, C5X4G5_SORBI, C5XC89_SORBI, C5XCT4_SORBI, C5XK35_SORBI, C5XNY2_SORBI, C5XXU7_SORBI, C5Y196_SORBI, C5Y1I9_SORBI, C5Y1J3_SORBI, C5YB55_SORBI, C5YC33_SORBI, C5YCQ5_SORBI, C5YG21_SORBI, C5YUA0_SORBI, C5YWA4_SORBI, C5YY09_SORBI, C5Z8A5_SORBI
Mixed, incl. Putative S-adenosyl-L-methionine-dependent methyltransferase, and ALOG family: SORBI_3K040800, A0A194YP46, A0A194YS23, A0A1B6PMR8, A0A1B6PS71, A0A1B6QK79, A0A1B6QK86, A0A1B6QLS7, A0A1W0VVK6, A0A1W0W3T1, A0A1Z5R2F8, A0A1Z5RBB2, A0A1Z5RQC7, C5WYD5_SORBI, C5X4G5_SORBI, C5XC89_SORBI, C5XCT4_SORBI, C5XK35_SORBI, C5XNY2_SORBI, C5XXU7_SORBI, C5Y1J3_SORBI, C5YB55_SORBI, C5YC33_SORBI, C5YCQ5_SORBI, C5YG21_SORBI, C5YUA0_SORBI, C5YY09_SORBI
